Glycerophospholipid metabolism in Aliidiomarina shirensis

Class: Membrane lipid metabolism. Proteins placed by automatic annotation (unreviewed entries).

Member: glycerol-3-phosphate dehydrogenase [NAD(P)(+)] (EC 1.1.1.94); glycerol-3-phosphate dehydrogenase (NAD(+)) (EC 1.1.1.8). Genes: gpsA (CWE13_07110, A0A432WVB4)
  sn-glycerol 3-phosphate + NAD(+) = dihydroxyacetone phosphate + NADH + H(+) [RHEA:11092]
  sn-glycerol 3-phosphate + NADP(+) = dihydroxyacetone phosphate + NADPH + H(+) [RHEA:11096]
